Urate degradation in Asanoa ishikariensis

Class: Purine metabolism. Proteins placed by automatic annotation (unreviewed entries).

Sub-pathway: (S)-allantoin from urate
Step 1 of 3: factor independent urate hydroxylase (EC 1.7.3.3). Genes: SAMN05421684_4653 (A0A1H3S6R0)
  urate + O2 + H2O = 5-hydroxyisourate + H2O2 [RHEA:21368]
